Organism: Roseovarius mucosus SMR3, genome GCF_002080415.1 (Alphaproteobacteria); 9 of 11 orthologous groups of one pathway present.

- PrsA, Phosphoribosylpyrophosphate synthetase (COG0462; EC 2.7.6.1): ROSMUCSMR3_RS15325 (WP_037297258.1, 338 aa), ROSMUCSMR3_RS20665 (WP_008282884.1, 315 aa)
- HisG, ATP phosphoribosyltransferase (COG0040; EC 2.4.2.17): ROSMUCSMR3_RS12570 (WP_081507517.1, 231 aa)
- HisI2, Phosphoribosyl-ATP pyrophosphohydrolase (COG0140; EC 3.6.1.31): ROSMUCSMR3_RS04115 (WP_081506549.1, 104 aa)
- HisI1, Phosphoribosyl-AMP cyclohydrolase (COG0139; EC 3.5.4.19): ROSMUCSMR3_RS19605 (WP_081508466.1, 122 aa)
- HisA, Phosphoribosylformimino-5-aminoimidazole carboxamide ribonucleotide (ProFAR) isomerase (COG0106; EC 5.3.1.16): ROSMUCSMR3_RS04130 (WP_081506552.1, 240 aa), ROSMUCSMR3_RS18905 (WP_081508366.1, 247 aa)
- HisF, Imidazole glycerol-phosphate, synthase subunit (COG0107; EC 4.3.2.10): ROSMUCSMR3_RS04120 (WP_081506550.1, 254 aa)
- HisH, Imidazole glycerol-phosphate synthase, glutamine amidotransferase subunit (COG0118; EC 4.3.2.10): ROSMUCSMR3_RS04145 (WP_081506553.1, 212 aa)
- HisB2, Imidazole glycerol-phosphate dehydratase (COG0131; EC 4.2.1.19): ROSMUCSMR3_RS04150 (WP_008282582.1, 195 aa)
- HisD, Histidinol dehydrogenase (COG0141; EC 1.1.1.23): ROSMUCSMR3_RS00415 (WP_081506096.1, 431 aa), ROSMUCSMR3_RS11655 (WP_081507417.1, 435 aa), ROSMUCSMR3_RS13615 (WP_081507644.1, 433 aa)
Not found in this genome: HisB1/GmhB (COG0241), HIS2 (COG1387)

Pathway or system: Histidine biosynthesis.
